Organism: Anthoceros agrestis
Source: MapMan bin assignment (PLAZA 5.0)

Genes assigned to this bin (1):
- AagrBONN_evm.TU.Sc2ySwM_117.3246

MapMan bin: Lipid metabolism > lipid degradation > fatty acid degradation > alternative beta-oxidation > monofunctional enoyl-CoA hydratase
Identifier: 5.7.3.3.1
Parent bin: Lipid metabolism > lipid degradation > fatty acid degradation > alternative beta-oxidation
